Capsule polysaccharide biosynthesis in Lachnoclostridium phytofermentans ISDg

Class: Capsule biogenesis. Proteins placed by automatic annotation (unreviewed entries).

Member: protein-tyrosine-phosphatase (EC 3.1.3.48). Genes: Cphy_1212 (A9KN91)
  O-phospho-L-tyrosyl-[protein] + H2O = L-tyrosyl-[protein] + phosphate [RHEA:10684]
